Oxidative phosphorylation - Kurthia sp. 11kri321
KEGG pathway kur00190
Organism: Kurthia sp. 11kri321 (Prokaryotes > Bacteria > Bacilli > Kurthia)
The steps and any description are KEGG's general ones. This genome's genes are matched to them by orthology.
Class: Metabolism > Energy metabolism

Reactions
  Succinate + Quinone => Fumarate + Hydroquinone. Quinone + Succinate <=> Hydroquinone + Fumarate (R02164, EC 1.3.5.1). Catalysed by succinate dehydrogenase flavoprotein subunit: sdhA (ASO14_941); succinate dehydrogenase iron-sulfur subunit: ASO14_942; succinate dehydrogenase cytochrome b subunit: sdhC (ASO14_940).

Other genes on the map
  ASO14_709: pyridine nucleotide-disulfide oxidoreductase family protein [K03885; EC 1.6.5.9]
  yjlD (ASO14_981): NADH dehydrogenase-like protein yjlD [K03885; EC 1.6.5.9]
  cyoE (ASO14_1351): protoheme IX farnesyltransferase [K02257; EC 2.5.1.141]
  ASO14_1926: cytochrome C and Quinol oxidase polypeptide I family protein [K02274; EC 7.1.1.9]
  ASO14_1925: cytochrome C oxidase subunit II, periplasmic domain protein [K02275; EC 7.1.1.9]
  qoxD (ASO14_797): cytochrome aa3 quinol oxidase, subunit IV [K02829; EC 7.1.1.5]
  qoxC (ASO14_796): cytochrome aa3 quinol oxidase, subunit III [K02828; EC 7.1.1.5]
  qoxB (ASO14_795): cytochrome aa3 quinol oxidase, subunit I [K02827; EC 7.1.1.5]
  qoxA (ASO14_794): cytochrome aa3 quinol oxidase, subunit II [K02826; EC 7.1.1.5]
  ASO14_420: bacterial Cytochrome Ubiquinol Oxidase family protein [K00425; EC 7.1.1.7]
  ASO14_421: cytochrome oxidase subunit II family protein [K00426; EC 7.1.1.7]
  atpA (ASO14_2524): ATP synthase F1, alpha subunit [K02111; EC 7.1.2.2, 7.2.2.1]
  atpD (ASO14_2522): ATP synthase F1, beta subunit [K02112; EC 7.1.2.2, 7.2.2.1]
  atpG (ASO14_2523): ATP synthase F1, gamma subunit [K02115]
  atpH (ASO14_2525): ATP synthase F1, delta subunit [K02113]
  atpC (ASO14_2521): ATP synthase F1, epsilon subunit [K02114]
  atpB (ASO14_2528): ATP synthase F0, A subunit [K02108]
  atpF (ASO14_2526): ATP synthase F0, B subunit [K02109]
  atpE (ASO14_2527): ATP synthase F0, C subunit [K02110]
  ASO14_262: DHHA2 domain protein [K15986; EC 3.6.1.1]
  ppaX (ASO14_584): pyrophosphatase ppaX [K06019; EC 3.6.1.1]
  ppk1 (ASO14_2298): polyphosphate kinase 1 [K00937; EC 2.7.4.1]

Modules complete in this genome
  Cytochrome aa3-600 menaquinol oxidase (M00416)
  F-type ATPase, prokaryotes and chloroplasts (M00157)
